Organism: Lonicera japonica
Source: MapMan bin assignment (PLAZA 5.0)

Genes assigned to this bin (40):
Lj4A720T94, Lju99A3G23, Lj9C81T6, Lj4A313G20, Lj7P467T19, Lj4A168G49, Lj9C232T2, Lj1A976T81, Lj8C102T4, Lj4C721G6, Lj1C685T3, Lj8C102T11, Lj5C137T4, Lj1C1194T2, Lj2P1237T114, Lj2P342T106, Lju99C2T8, Lj4A24T46, Lj9A81G10, Lj2P1234T105, Lj4A556G6, Lj6A816G56, Lj4C721G21, Lj1C820T0, Lj2A479T49,
Lj4A721T83, Lj4C721G5, Lj2C448G2, Lj2P342T76, Lj1C777T9, Lj1A686T49, Lj6C653G15, Lj6C816G2, Lj9C580G6, Lj1A1192G65, Lj1A690T30, Lju99A4G28, Lj9A235G11, Lj4A196T47, Lj6C653G14

MapMan bin: Enzyme classification > EC_3 hydrolases > EC_3.4 hydrolase acting on peptide bond (peptidase)
Identifier: 50.3.4
Parent bin: Enzyme classification > EC_3 hydrolases
